EMBL GEMs Longilinea arvoryzae KOME 1: Arginine and proline metabolism
Organism: Longilinea arvoryzae KOME 1
25 reactions and 21 genes.
The model file names no subsystems; reactions are grouped by the subsystem or pathway that their identifiers have in BiGG, VMH, KEGG or MetaCyc, so a group may be only a fragment of its pathway.

reaction | equation | compartment | EC | gene rule | PMID
ACGK: Acetylglutamate kinase | N-Acetyl-L-glutamate + ATP → N-Acetyl-L-glutamyl 5-phosphate + ADP | cytosol | 2.7.2.8 | WP_075074907.1 | -
AGPR: N-acetyl-g-glutamyl-phosphate reductase | N-Acetyl-L-glutamate 5-semialdehyde + NADP+ + Phosphate ⇌ N-Acetyl-L-glutamyl 5-phosphate + H+ + NADPH | cytosol | 1.2.1.38 | WP_075074906.1 | -
ADMDC: Adenosylmethionine decarboxylase | S-Adenosyl-L-methionine + H+ → S-Adenosylmethioninamine + CO2 | cytosol | 4.1.1.50 | - | -
SPMS: Spermidine synthase | S-Adenosylmethioninamine + Putrescine → 5-Methylthioadenosine + H+ + Spermidine | cytosol | 2.5.1.16 | WP_075074292.1 | -
MTAN: Methylthioadenosine nucleosidase | 5-Methylthioadenosine + H2O → 5-Methylthio-D-ribose + Adenine | cytosol | 3.2.2.9 | WP_075073296.1 | -
MTRK: 5-methylthioribose kinase | 5-Methylthio-D-ribose + ATP → ADP + H+ + 5-Methylthio-5-deoxy-D-ribose 1-phosphate | cytosol | 2.7.1.100 | - | -
MTRI: 5-methylthioribose-1-phosphate isomerase | 5-Methylthio-5-deoxy-D-ribose 1-phosphate ⇌ 5-Methylthio-5-deoxy-D-ribulose 1-phosphate | cytosol | 5.3.1.23 | WP_075073495.1 | -
MDRPD: 5-Methylthio-5-deoxy-D-ribulose 1-phosphate dehydratase | 5-Methylthio-5-deoxy-D-ribulose 1-phosphate → H2O + 2,3-diketo-5-methylthio-1-phosphopentane | cytosol | 4.2.1.109 | - | -
DKMPPD: 2,3-diketo-5-methylthio-1-phosphopentane degradation reaction | H2O + O2 + 2,3-diketo-5-methylthio-1-phosphopentane → Formate + 2 H+ + Phosphate + 2-keto-4-methylthiobutyrate | cytosol | - | - | -
UNK3: 2-keto-4-methylthiobutyrate transamination | L-Glutamate + 2-keto-4-methylthiobutyrate → 2-Oxoglutarate + L-Methionine | cytosol | 2.6.1.5, 2.6.1.57 | WP_075074949.1 | -
ABTA: 4-aminobutyrate transaminase | 4-Aminobutanoate + 2-Oxoglutarate → L-Glutamate + Succinic semialdehyde | cytosol | 2.6.1.19 | WP_075073513.1 or WP_075074964.1 | -
ACOTA: Acetylornithine transaminase | N2-Acetyl-L-ornithine + 2-Oxoglutarate ⇌ N-Acetyl-L-glutamate 5-semialdehyde + L-Glutamate | cytosol | 2.6.1.11 | WP_075074910.1 | -
ORNTA: Ornithine transaminase | 2-Oxoglutarate + Ornithine → L-Glutamate + L-Glutamate 5-semialdehyde | cytosol | 2.6.1.13 | WP_075073826.1 or WP_075074910.1 | -
G5SADs: L-glutamate 5-semialdehyde dehydratase (spontaneous) | L-Glutamate 5-semialdehyde → 1-Pyrroline-5-carboxylate + H+ + H2O | cytosol | - | none (spontaneous) | -
P5CD: 1-pyrroline-5-carboxylate dehydrogenase | 1-Pyrroline-5-carboxylate + 2 H2O + NAD+ → L-Glutamate + H+ + NADH | cytosol | 1.5.1.12 | WP_075073179.1 | -
P5CR: Pyrroline-5-carboxylate reductase | 1-Pyrroline-5-carboxylate + 2 H+ + NADPH → NADP+ + L-Proline | cytosol | 1.5.1.2 | WP_075074365.1 | -
PROD2: Proline dehydrogenase | FAD + L-Proline → 1-Pyrroline-5-carboxylate + FADH2 + H+ | cytosol | 1.5.99.8 | WP_075073179.1 | -
P5CRx: Pyrroline-5-carboxylate reductase(nadh) | 1-Pyrroline-5-carboxylate + 2 H+ + NADH → NAD+ + L-Proline | cytosol | 1.5.99.8 | WP_075074365.1 | -
PTRCTA: Putrescine Transaminase | 2-Oxoglutarate + Putrescine → 4-Aminobutanal + L-Glutamate | cytosol | 2.6.1.82 | WP_075074964.1 | -
MTAP: 5  methylthioadenosine phosphorylase | 5-Methylthioadenosine + Phosphate → Adenine + 5-Methylthio-5-deoxy-D-ribose 1-phosphate | cytosol | 2.4.2.28 | WP_075074329.1 | -
AMPTASEPG: Aminopeptidase (pro-gly) | H2O + L-Prolinylglycine → Glycine + L-Proline | cytosol | - | WP_083522551.1 | -
CBPS: Carbamoyl-phosphate synthase (glutamine-hydrolysing) | 2 ATP + L-Glutamine + H2O + Bicarbonate → 2 ADP + Carbamoyl phosphate + L-Glutamate + 2 H+ + Phosphate | cytosol | 6.3.5.5 | WP_075074908.1 or WP_075074909.1 or WP_083522277.1 or (WP_075074908.1 and WP_075074909.1) | -
OCBT: Ornithine carbamoyltransferase | Carbamoyl phosphate + Ornithine ⇌ L-Citrulline + H+ + Phosphate | cytosol | 2.1.3.3 | WP_075073827.1 or WP_075074658.1 | -
ARGSS: Argininosuccinate synthase | L-Aspartate + ATP + L-Citrulline → AMP + N(omega)-(L-Arginino)succinate + H+ + Diphosphate | cytosol | 6.3.4.5 | WP_075074903.1 or WP_083522681.1 | -
ARGSL: Argininosuccinate lyase | N(omega)-(L-Arginino)succinate ⇌ L-Arginine + Fumarate | cytosol | 4.3.2.1 | WP_075074903.1 | -

Genes: WP_075073513.1, WP_075074964.1, WP_075074907.1, WP_075074910.1, WP_075074906.1, WP_083522551.1, WP_075074903.1, WP_083522681.1, WP_075074908.1, WP_075074909.1, WP_083522277.1, WP_075073296.1, WP_075074329.1, WP_075073495.1, WP_075073827.1, WP_075074658.1, WP_075073826.1, WP_075073179.1, WP_075074365.1, WP_075074292.1, WP_075074949.1